Circadian rhythm - fly - Trichechus manatus latirostris (Florida manatee)
KEGG pathway tmu04711
Organism: Trichechus manatus latirostris (Florida manatee) (Eukaryotes > Animals > Mammals > other Eutheria)
Derived from the reference map by orthology, which does not show that the pathway is active here.
Class: Organismal Systems > Environmental adaptation

Circadian rhythm is an internal biological clock, which enables to sustain an approximately 24-hour rhythm in the absence of environmental cues. In the fruit fly Drosophila melanogaster, seven genes that contribute to the central clock function are known: period (per), timeless (tim), Clock (Clk), cycle (cyc), vrille (vri), double-time (dbt), and shaggy (sgg). The core of the circadian clock consists of molecular feedback loops where per and tim gene products (PER and TIM proteins) eventually turn off their own transcription. The CLK/CYC heterodimer activates transcription of per and tim genes, while the PER and TIM repressor proteins accumulate in the cytoplasm. After nuclear entry of PER and TIM, transcription is inhibited by direct binding of the PER/TIM heterodimer to the CLK/CYC heterodimer. This shutoff lasts until the PER and TIM proteins are degraded allowing a new round of transcription to occur.

Interactions and regulation (reference wiring, genes placed by orthology)
CSNK1E phosphorylates PER2.
PER2 activates the complex of CSNK1E + PER2.
The complex of CSNK1E + PER2 changes state to the complex of CSNK1E + PER2.
The complex of CSNK1E + PER2 changes state to the complex of CSNK1E + PER2.
The complex of CSNK1E + PER2 inhibits the complex of BMAL1 + CLOCK.
The complex of BMAL1 + CLOCK induces expression of PER2 and HLF.
HLF induces expression of CLOCK and BMAL1.
The complex of LSM12 + ATXN2/ATXN2L indirectly activates PER2.

Genes
CLOCK (101347694): circadian locomoter output cycles protein kaput [K02223; EC 2.3.1.48]
BMAL1 (101353204): aryl hydrocarbon receptor nuclear translocator-like protein 1 isoform X4 [K02296]
PER2 (101346172): period circadian protein homolog 2 [K02633]
GSK3B (101349186): glycogen synthase kinase 3 beta [K03083; EC 2.7.11.26]
CSNK1E (101361763): casein kinase I isoform X2 [K08960; EC 2.7.11.1]
HLF (101345885): hepatic leukemia factor isoform X1 [K09057]
ATXN2 (101350980): ataxin-2 [K23625]
ATXN2L (101359142): ataxin-2-like protein isoform X1 [K23625]
LSM12 (101352521): protein LSM12 [K23643]
